Organism: Phyllostachys edulis
Source: MapMan bin assignment (PLAZA 5.0)

Genes assigned to this bin (2):
- PH02Gene03907
- PH02Gene28609

MapMan bin: Protein biosynthesis > organelle machinery > mitochondrial ribosome > mitochondrial ribosome-associated proteins > regulatory protein (PPR336)
Identifier: 17.7.1.3.2
Parent bin: Protein biosynthesis > organelle machinery > mitochondrial ribosome > mitochondrial ribosome-associated proteins
